One subsystem of EMBL GEMs Desulfosporosinus youngiae DSM 17734, a genome-scale metabolic model of Desulfosporosinus youngiae DSM 17734: 109 reactions and 65 genes.
The model file names no subsystems; reactions are grouped by the subsystem or pathway that their identifiers have in BiGG, VMH, KEGG or MetaCyc, so a group may be only a fragment of its pathway.

1. 1,2 diacylglycerol transport via flipping (periplasm to cytoplasm, n-C12:0)
   1,2-Diacyl-sn-glycerol (didodecanoyl, n-C12:0) [periplasm] → 1,2-Diacyl-sn-glycerol (didodecanoyl, n-C12:0) [cytosol]

2. 1,2 diacylglycerol transport via flipping (periplasm to cytoplasm, n-C14:0)
   1,2-Diacyl-sn-glycerol (ditetradecanoyl, n-C14:0) [periplasm] → 1,2-Diacyl-sn-glycerol (ditetradecanoyl, n-C14:0) [cytosol]

3. 1,2 diacylglycerol transport via flipping (periplasm to cytoplasm, n-C14:1)
   1,2-Diacyl-sn-glycerol (ditetradec-7-enoyl, n-C14:1) [periplasm] → 1,2-Diacyl-sn-glycerol (ditetradec-7-enoyl, n-C14:1) [cytosol]

4. 1,2 diacylglycerol transport via flipping (periplasm to cytoplasm, n-C16:0)
   1,2-Diacyl-sn-glycerol (dihexadecanoyl, n-C16:0) [periplasm] → 1,2-Diacyl-sn-glycerol (dihexadecanoyl, n-C16:0) [cytosol]

5. 1,2 diacylglycerol transport via flipping (periplasm to cytoplasm, n-C16:1)
   1,2-Diacyl-sn-glycerol (dihexadec-9-enoyl, n-C16:1) [periplasm] → 1,2-Diacyl-sn-glycerol (dihexadec-9-enoyl, n-C16:1) [cytosol]

6. 1,2 diacylglycerol transport via flipping (periplasm to cytoplasm, n-C18:0)
   1,2-Diacyl-sn-glycerol (dioctadecanoyl, n-C18:0) [periplasm] → 1,2-Diacyl-sn-glycerol (dioctadecanoyl, n-C18:0) [cytosol]

7. 1,2 diacylglycerol transport via flipping (periplasm to cytoplasm, n-C18:1)
   1,2-Diacyl-sn-glycerol (dioctadec-11-enoyl, n-C18:1) [periplasm] → 1,2-Diacyl-sn-glycerol (dioctadec-11-enoyl, n-C18:1) [cytosol]

8. 2-Acyl-sn-glycero-3-phosphoethanolamine (n-C14:1) transporter via facilitated diffusion (periplasm)
   2-Acyl-sn-glycero-3-phosphoethanolamine (n-C14:1) [periplasm] → 2-Acyl-sn-glycero-3-phosphoethanolamine (n-C14:1) [cytosol]

9. 2-Acyl-sn-glycero-3-phosphoethanolamine (n-C18:1) transporter via facilitated diffusion (periplasm)
   2-Acyl-sn-glycero-3-phosphoethanolamine (n-C18:1) [periplasm] → 2-Acyl-sn-glycero-3-phosphoethanolamine (n-C18:1) [cytosol]

10. 2-Acyl-sn-glycero-3-phosphoglycerol (n-C12:0) transporter via facilitated diffusion (periplasm)
   2-Acyl-sn-glycero-3-phosphoglycerol (n-C12:0) [periplasm] → 2-Acyl-sn-glycero-3-phosphoglycerol (n-C12:0) [cytosol]

11. 2-Acyl-sn-glycero-3-phosphoglycerol (n-C14:0) transporter via facilitated diffusion (periplasm)
   2-Acyl-sn-glycero-3-phosphoglycerol (n-C14:0) [periplasm] → 2-Acyl-sn-glycero-3-phosphoglycerol (n-C14:0) [cytosol]

12. 2-Acyl-sn-glycero-3-phosphoglycerol (n-C14:1) transporter via facilitated diffusion (periplasm)
   2-Acyl-sn-glycero-3-phosphoglycerol (n-C14:1) [periplasm] → 2-Acyl-sn-glycero-3-phosphoglycerol (n-C14:1) [cytosol]

13. 2-Acyl-sn-glycero-3-phosphoglycerol (n-C16:0) transporter via facilitated diffusion (periplasm)
   2-Acyl-sn-glycero-3-phosphoglycerol (n-C16:0) [periplasm] → 2-Acyl-sn-glycero-3-phosphoglycerol (n-C16:0) [cytosol]

14. 2-Acyl-sn-glycero-3-phosphoglycerol (n-C16:1) transporter via facilitated diffusion (periplasm)
   2-Acyl-sn-glycero-3-phosphoglycerol (n-C16:1) [periplasm] → 2-Acyl-sn-glycero-3-phosphoglycerol (n-C16:1) [cytosol]

15. 2-Acyl-sn-glycero-3-phosphoglycerol (n-C18:0) transporter via facilitated diffusion (periplasm)
   2-Acyl-sn-glycero-3-phosphoglycerol (n-C18:0) [periplasm] → 2-Acyl-sn-glycero-3-phosphoglycerol (n-C18:0) [cytosol]

16. 2-Acyl-sn-glycero-3-phosphoglycerol (n-C18:1) transporter via facilitated diffusion (periplasm)
   2-Acyl-sn-glycero-3-phosphoglycerol (n-C18:1) [periplasm] → 2-Acyl-sn-glycero-3-phosphoglycerol (n-C18:1) [cytosol]

17. 3,4DHBZ1t LPAREN pp RPAREN
   H+ [periplasm] + 3,4-Dihydroxybenzoate [periplasm] ⇌ H+ [cytosol] + 3,4-Dihydroxybenzoate [cytosol]
   Genes: WP_007784857.1

18. H+/Isovalerate symport (periplasm)
   H+ [periplasm] + 3-Methylbutanoic acid [periplasm] → H+ [cytosol] + 3-Methylbutanoic acid [cytosol]

19. 4 hydroxyphenylacetate transport in via proton symport periplasm
   H+ [periplasm] + 4-Hydroxyphenylacetate [periplasm] → H+ [cytosol] + 4-Hydroxyphenylacetate [cytosol]
   Genes: WP_007784560.1 or WP_007785924.1

20. Na+/Acetate symport (periplasm)
   Acetate [periplasm] + Sodium [periplasm] ⇌ Acetate [cytosol] + Sodium [cytosol]
   Genes: WP_007780220.1

21. Adenine transport via proton symport (reversible) (periplasm)
   Adenine [periplasm] + H+ [periplasm] ⇌ Adenine [cytosol] + H+ [cytosol]
   Genes: WP_007779451.1 or WP_007780901.1

22. D-alanyl-D-alanine (DalaDala) transport via ABC system (periplasm)
   ATP [cytosol] + H2O [cytosol] + D-Alanyl-D-alanine [periplasm] → ADP [cytosol] + D-Alanyl-D-alanine [cytosol] + H+ [cytosol] + Phosphate [cytosol]
   Genes: (WP_007784395.1 and WP_007785400.1 and WP_007785401.1 and WP_007785536.1 and WP_007785857.1) or (WP_007785400.1 and WP_007785401.1 and WP_007785536.1 and WP_007785773.1 and WP_007785774.1) or (WP_007785400.1 and WP_007785401.1 and WP_007785536.1 and WP_007785773.1 and WP_007785857.1) or (WP_007785402.1 and WP_007785404.1 and WP_007785536.1 and WP_007785538.1 and WP_007785825.1) or (WP_007785404.1 and WP_007785534.1 and WP_007785536.1 and WP_007785538.1 and WP_007785540.1) or (WP_007785404.1 and WP_007785534.1 and WP_007785536.1 and WP_007785538.1 and WP_007785825.1)

23. L-arginine transport via ABC system (periplasm), EC 3.6.3.21
   ATP [cytosol] + H2O [cytosol] + L-Arginine [periplasm] → ADP [cytosol] + L-Arginine [cytosol] + H+ [cytosol] + Phosphate [cytosol]
   Genes: WP_007787537.1 and WP_042339163.1

24. Arsenite transporter via sodium antiport (periplasm)
   Arsenite [cytosol] + Sodium [periplasm] → Sodium [cytosol] + Arsenite [periplasm]
   Genes: WP_007781374.1

25. Arsenite efflux via ATP hydrolysis (periplasm), EC 3.6.3.16
   Arsenite [cytosol] + ATP [cytosol] + H2O [cytosol] → ADP [cytosol] + H+ [cytosol] + Phosphate [cytosol] + Arsenite [periplasm]
   Genes: WP_007780305.1

26. Benzoate transport in via proton symport (periplasm)
   H+ [periplasm] + Benzoate [periplasm] → H+ [cytosol] + Benzoate [cytosol]
   Genes: WP_007778860.1

27. Catechol transport via diffusion   periplasm
   Catechol [periplasm] ⇌ Catechol [cytosol]

28. L-Cysteinylglycine (Cys-Gly) transport via ABC system (periplasm)
   ATP [cytosol] + H2O [cytosol] + Cys-Gly [periplasm] → ADP [cytosol] + Cys-Gly [cytosol] + H+ [cytosol] + Phosphate [cytosol]
   Genes: (WP_007785402.1 and WP_007785404.1 and WP_007785536.1 and WP_007785538.1 and WP_007785825.1) or (WP_007785404.1 and WP_007785534.1 and WP_007785536.1 and WP_007785538.1 and WP_007785540.1) or (WP_007785404.1 and WP_007785534.1 and WP_007785536.1 and WP_007785538.1 and WP_007785825.1)

29. CO2 transporter via diffusion (periplasm)
   CO2 [periplasm] ⇌ CO2 [cytosol]
   Genes: none (spontaneous)

30. L-carnitine outward transport (H+ antiport)
   L-Carnitine [periplasm] + H+ [periplasm] ⇌ L-Carnitine [cytosol] + H+ [cytosol]

31. Carnitine/butyrobetaine antiporter (periplasm)
   Gamma-butyrobetaine [cytosol] + L-Carnitine [periplasm] → L-Carnitine [cytosol] + Gamma-butyrobetaine [periplasm]
   Genes: WP_007784991.1

32. D-alanine transport in via proton symport (periplasm)
   D-Alanine [periplasm] + H+ [periplasm] → D-Alanine [cytosol] + H+ [cytosol]

33. D-lactate transport via proton symport (periplasm)
   H+ [periplasm] + D-Lactate [periplasm] ⇌ H+ [cytosol] + D-Lactate [cytosol]
   Genes: WP_007785529.1

34. Ethanol reversible transport via diffusion (periplasm)
   Ethanol [periplasm] ⇌ Ethanol [cytosol]
   Genes: none (spontaneous)

35. Fatty-acid--CoA ligase (isobutanoate transport via vectoral Co-A coupling)
   ATP [cytosol] + CoA [cytosol] + H+ [periplasm] + Isobutyrate [periplasm] → AMP [cytosol] + H+ [cytosol] + Diphosphate [cytosol] + Isobutyryl-CoA [cytosol]
   Genes: WP_007786932.1

36. Fatty-acid--CoA ligase (butanoate transport via vectoral Co-A coupling)
   ATP [cytosol] + CoA [cytosol] + Butyrate (n-C4:0) [periplasm] + H+ [periplasm] → AMP [cytosol] + Butanoyl-CoA [cytosol] + H+ [cytosol] + Diphosphate [cytosol]
   Genes: WP_007786932.1

37. Fatty-acid--CoA ligase (isovalerate transport via vectoral Co-A coupling)
   ATP [cytosol] + CoA [cytosol] + H+ [periplasm] + 3-Methylbutanoic acid [periplasm] → AMP [cytosol] + H+ [cytosol] + Diphosphate [cytosol] + Isovaleryl-CoA [cytosol]
   Genes: WP_007786932.1

38. Iron (II) transport via ABC system (GTP) (periplasm)
   GTP [cytosol] + H2O [cytosol] + Fe2+ [periplasm] → Fe2+ [cytosol] + GDP [cytosol] + H+ [cytosol] + Phosphate [cytosol]
   Genes: WP_007786329.1

39. Iron (III) transport via ABC system (GTP) (periplasm)
   GTP [cytosol] + H2O [cytosol] + Fe3+ [periplasm] → Fe3+ [cytosol] + GDP [cytosol] + H+ [cytosol] + Phosphate [cytosol]
   Genes: WP_007786329.1

40. Sn-glycerol-3-phosphoethanolamine transport via ABC system (periplasm)
   ATP [cytosol] + H2O [cytosol] + Sn-Glycero-3-phosphoethanolamine [periplasm] → ADP [cytosol] + Sn-Glycero-3-phosphoethanolamine [cytosol] + H+ [cytosol] + Phosphate [cytosol]

41. L-galactonate transport via proton symport (periplasm)
   L-Galactonate [periplasm] + H+ [periplasm] → L-Galactonate [cytosol] + H+ [cytosol]
   Genes: WP_007784560.1

42. D-galacturonate transport via proton symport, reversible (periplasm)
   D-Galacturonate [periplasm] + H+ [periplasm] ⇌ D-Galacturonate [cytosol] + H+ [cytosol]
   Genes: WP_007785820.1

43. D-glucuronate transport via proton symport, reversible (periplasm)
   D-Glucuronate [periplasm] + H+ [periplasm] ⇌ D-Glucuronate [cytosol] + H+ [cytosol]
   Genes: WP_007785820.1

44. Glycolate transport via proton symport, reversible (periplasm)
   Glycolate [periplasm] + H+ [periplasm] ⇌ Glycolate [cytosol] + H+ [cytosol]
   Genes: WP_007785529.1

45. Glycolate transport via sodium symport (periplasm)
   Glycolate [periplasm] + Sodium [periplasm] → Glycolate [cytosol] + Sodium [cytosol]
   Genes: WP_007780220.1

46. Glycerol transport via channel (periplasm)
   Glycerol [cytosol] ⇌ Glycerol [periplasm]
   Genes: none (spontaneous)

47. Guanine transport in via proton symport (periplasm)
   Guanine [periplasm] + H+ [periplasm] → Guanine [cytosol] + H+ [cytosol]
   Genes: WP_007779451.1

48. H2O transport via diffusion (periplasm)
   H2O [periplasm] ⇌ H2O [cytosol]
   Genes: none (spontaneous)

49. Hydrogen transport diffusion (periplasm)
   H2 [periplasm] ⇌ H2 [cytosol]
   Genes: none (spontaneous)

50. L-histidine transport via ABC system (periplasm), EC 3.6.3.21
   ATP [cytosol] + H2O [cytosol] + L-Histidine [periplasm] → ADP [cytosol] + H+ [cytosol] + L-Histidine [cytosol] + Phosphate [cytosol]
   Genes: WP_007787537.1 and WP_042339163.1

51. L-isoleucine transport via ABC system (periplasm)
   ATP [cytosol] + H2O [cytosol] + L-Isoleucine [periplasm] → ADP [cytosol] + H+ [cytosol] + L-Isoleucine [cytosol] + Phosphate [cytosol]
   Genes: (WP_007781936.1 and WP_007783060.1 and WP_007785435.1 and WP_007785440.1 and WP_007786890.1) or (WP_007786061.1 and WP_007786888.1 and WP_007787688.1 and WP_042338922.1 and WP_042339950.1)

52. L-leucine transport via ABC system (periplasm)
   ATP [cytosol] + H2O [cytosol] + L-Leucine [periplasm] → ADP [cytosol] + H+ [cytosol] + L-Leucine [cytosol] + Phosphate [cytosol]
   Genes: (WP_007783060.1 and WP_007785435.1 and WP_007785440.1 and WP_007786890.1) or (WP_007781936.1 and WP_007783060.1 and WP_007785435.1 and WP_007785440.1 and WP_007786890.1) or (WP_007786061.1 and WP_007786888.1 and WP_007787688.1 and WP_042338922.1 and WP_042339950.1)

53. L-lactate reversible transport via proton symport (periplasm)
   H+ [periplasm] + L-Lactate [periplasm] ⇌ H+ [cytosol] + L-Lactate [cytosol]
   Genes: WP_007785529.1

54. L-lysine transport via ABC system (periplasm), EC 3.6.3.21
   ATP [cytosol] + H2O [cytosol] + L-Lysine [periplasm] → ADP [cytosol] + H+ [cytosol] + L-Lysine [cytosol] + Phosphate [cytosol]
   Genes: WP_007787537.1 and WP_042339163.1

55. Melibiose transport in via antiport (periplasm)
   Melibiose [cytosol] + H+ [periplasm] → H+ [cytosol] + Melibiose [periplasm]

56. Methanol reversible transport via diffusion (periplasm)
   Methanol [periplasm] ⇌ Methanol [cytosol]
   Genes: none (spontaneous)

57. Methanesulfonate transport via ABC system (periplasm)
   ATP [cytosol] + H2O [cytosol] + Methanesulfonate [periplasm] → ADP [cytosol] + H+ [cytosol] + Methanesulfonate [cytosol] + Phosphate [cytosol]
   Genes: (WP_007779138.1 and WP_007782147.1 and WP_007785621.1) or (WP_007779138.1 and WP_007784740.1 and WP_007785621.1) or (WP_007782928.1 and WP_007785620.1 and WP_007785621.1)

58. Nitrate transport in via proton symport (periplasm)
   H+ [periplasm] + Nitrate [periplasm] → H+ [cytosol] + Nitrate [cytosol]

59. Phosphatidate transport via ABC system (n-C12:0, periplasm)
   ATP [cytosol] + H2O [cytosol] + 1,2-didodecanoyl-sn-glycerol 3-phosphate [cytosol] → ADP [cytosol] + H+ [cytosol] + Phosphate [cytosol] + 1,2-didodecanoyl-sn-glycerol 3-phosphate [periplasm]
   Genes: WP_007779301.1 or WP_007781857.1 or WP_007785030.1

60. Phosphatidate transport via ABC system (n-C14:0, periplasm)
   ATP [cytosol] + H2O [cytosol] + 1,2-ditetradecanoyl-sn-glycerol 3-phosphate [cytosol] → ADP [cytosol] + H+ [cytosol] + Phosphate [cytosol] + 1,2-ditetradecanoyl-sn-glycerol 3-phosphate [periplasm]
   Genes: WP_007779301.1 or WP_007781857.1 or WP_007785030.1

61. Phosphatidate transport via ABC system (n-C14:1, periplasm)
   ATP [cytosol] + H2O [cytosol] + 1,2-ditetradec-7-enoyl-sn-glycerol 3-phosphate [cytosol] → ADP [cytosol] + H+ [cytosol] + Phosphate [cytosol] + 1,2-ditetradec-7-enoyl-sn-glycerol 3-phosphate [periplasm]
   Genes: WP_007779301.1 or WP_007781857.1 or WP_007785030.1

62. Phosphatidate transport via ABC system (n-C16:0, periplasm)
   ATP [cytosol] + H2O [cytosol] + 1,2-dihexadecanoyl-sn-glycerol 3-phosphate [cytosol] → ADP [cytosol] + H+ [cytosol] + Phosphate [cytosol] + 1,2-dihexadecanoyl-sn-glycerol 3-phosphate [periplasm]
   Genes: WP_007779301.1 or WP_007781857.1 or WP_007785030.1

63. Phosphatidate transport via ABC system (n-C16:1, periplasm)
   ATP [cytosol] + H2O [cytosol] + 1,2-dihexadec-9-enoyl-sn-glycerol 3-phosphate [cytosol] → ADP [cytosol] + H+ [cytosol] + Phosphate [cytosol] + 1,2-dihexadec-9-enoyl-sn-glycerol 3-phosphate [periplasm]
   Genes: WP_007779301.1 or WP_007781857.1 or WP_007785030.1

64. Phosphatidate transport via ABC system (n-C18:0, periplasm)
   ATP [cytosol] + H2O [cytosol] + 1,2-dioctadecanoyl-sn-glycerol 3-phosphate [cytosol] → ADP [cytosol] + H+ [cytosol] + Phosphate [cytosol] + 1,2-dioctadecanoyl-sn-glycerol 3-phosphate [periplasm]
   Genes: WP_007779301.1 or WP_007781857.1 or WP_007785030.1

65. Phosphatidate transport via ABC system (n-C18:1, periplasm)
   ATP [cytosol] + H2O [cytosol] + 1,2-dioctadec-11-enoyl-sn-glycerol 3-phosphate [cytosol] → ADP [cytosol] + H+ [cytosol] + Phosphate [cytosol] + 1,2-dioctadec-11-enoyl-sn-glycerol 3-phosphate [periplasm]
   Genes: WP_007779301.1 or WP_007781857.1 or WP_007785030.1

66. Phenylacetic acid transport via sodium symport MSF
   Sodium [periplasm] + Phenylacetic acid [periplasm] ⇌ Sodium [cytosol] + Phenylacetic acid [cytosol]

67. Phosphatidylethanolamine transport via ABC system (n-C12:0, periplasm)
   ATP [cytosol] + H2O [cytosol] + Phosphatidylethanolamine (didodecanoyl, n-C12:0) [cytosol] → ADP [cytosol] + H+ [cytosol] + Phosphate [cytosol] + Phosphatidylethanolamine (didodecanoyl, n-C12:0) [periplasm]
   Genes: WP_007779301.1 or WP_007781857.1 or WP_007783382.1 or WP_007785030.1

68. Phosphatidylethanolamine transport via ABC system (n-C14:0, periplasm)
   ATP [cytosol] + H2O [cytosol] + Phosphatidylethanolamine (ditetradecanoyl, n-C14:0) [cytosol] → ADP [cytosol] + H+ [cytosol] + Phosphate [cytosol] + Phosphatidylethanolamine (ditetradecanoyl, n-C14:0) [periplasm]
   Genes: WP_007779301.1 or WP_007781857.1 or WP_007785030.1

69. Phosphatidylethanolamine transport via ABC system (n-C14:1, periplasm)
   ATP [cytosol] + H2O [cytosol] + Phosphatidylethanolamine (ditetradec-7-enoyl, n-C14:1) [cytosol] → ADP [cytosol] + H+ [cytosol] + Phosphate [cytosol] + Phosphatidylethanolamine (ditetradec-7-enoyl, n-C14:1) [periplasm]
   Genes: WP_007779301.1 or WP_007781857.1 or WP_007785030.1

70. Phosphatidylethanolamine transport via ABC system (n-C16:0, periplasm)
   ATP [cytosol] + H2O [cytosol] + Phosphatidylethanolamine (dihexadecanoyl, n-C16:0) [cytosol] → ADP [cytosol] + H+ [cytosol] + Phosphate [cytosol] + Phosphatidylethanolamine (dihexadecanoyl, n-C16:0) [periplasm]
   Genes: WP_007779301.1 or WP_007781857.1 or WP_007783382.1 or WP_007785030.1

71. Phosphatidylethanolamine transport via ABC system (n-C16:1, periplasm)
   ATP [cytosol] + H2O [cytosol] + Phosphatidylethanolamine (dihexadec-9enoyl, n-C16:1) [cytosol] → ADP [cytosol] + H+ [cytosol] + Phosphate [cytosol] + Phosphatidylethanolamine (dihexadec-9enoyl, n-C16:1) [periplasm]
   Genes: WP_007779301.1 or WP_007781857.1 or WP_007783382.1 or WP_007785030.1

72. Phosphatidylethanolamine transport via ABC system (n-C18:0, periplasm)
   ATP [cytosol] + H2O [cytosol] + Phosphatidylethanolamine (dioctadecanoyl, n-C18:0) [cytosol] → ADP [cytosol] + H+ [cytosol] + Phosphate [cytosol] + Phosphatidylethanolamine (dioctadecanoyl, n-C18:0) [periplasm]
   Genes: WP_007779301.1 or WP_007781857.1 or WP_007783382.1 or WP_007785030.1

73. Phosphatidylethanolamine transport via ABC system (n-C18:1, periplasm)
   ATP [cytosol] + H2O [cytosol] + Phosphatidylethanolamine (dioctadec-11-enoyl, n-C18:1) [cytosol] → ADP [cytosol] + H+ [cytosol] + Phosphate [cytosol] + Phosphatidylethanolamine (dioctadec-11-enoyl, n-C18:1) [periplasm]
   Genes: WP_007779301.1 or WP_007781857.1 or WP_007783382.1 or WP_007785030.1

74. Phosphatidylglycerol transport via ABC system (n-C12:0, periplasm)
   ATP [cytosol] + H2O [cytosol] + Phosphatidylglycerol (didodecanoyl, n-C12:0) [cytosol] → ADP [cytosol] + H+ [cytosol] + Phosphate [cytosol] + Phosphatidylglycerol (didodecanoyl, n-C12:0) [periplasm]
   Genes: WP_007779301.1 or WP_007781857.1 or WP_007785030.1

75. Phosphatidylglycerol transport via ABC system (n-C14:0, periplasm)
   ATP [cytosol] + H2O [cytosol] + Phosphatidylglycerol (ditetradecanoyl, n-C14:0) [cytosol] → ADP [cytosol] + H+ [cytosol] + Phosphate [cytosol] + Phosphatidylglycerol (ditetradecanoyl, n-C14:0) [periplasm]
   Genes: WP_007779301.1 or WP_007781857.1 or WP_007785030.1

76. Phosphatidylglycerol transport via ABC system (n-C14:1, periplasm)
   ATP [cytosol] + H2O [cytosol] + Phosphatidylglycerol (ditetradec-7-enoyl, n-C14:1) [cytosol] → ADP [cytosol] + H+ [cytosol] + Phosphate [cytosol] + Phosphatidylglycerol (ditetradec-7-enoyl, n-C14:1) [periplasm]
   Genes: WP_007779301.1 or WP_007781857.1 or WP_007785030.1

77. Phosphatidylglycerol transport via ABC system (n-C16:0, periplasm)
   ATP [cytosol] + H2O [cytosol] + Phosphatidylglycerol (dihexadecanoyl, n-C16:0) [cytosol] → ADP [cytosol] + H+ [cytosol] + Phosphate [cytosol] + Phosphatidylglycerol (dihexadecanoyl, n-C16:0) [periplasm]
   Genes: WP_007779301.1 or WP_007781857.1 or WP_007785030.1

78. Phosphatidylglycerol transport via ABC system (n-C16:1, periplasm)
   ATP [cytosol] + H2O [cytosol] + Phosphatidylglycerol (dihexadec-9-enoyl, n-C16:1) [cytosol] → ADP [cytosol] + H+ [cytosol] + Phosphate [cytosol] + Phosphatidylglycerol (dihexadec-9-enoyl, n-C16:1) [periplasm]
   Genes: WP_007779301.1 or WP_007781857.1 or WP_007785030.1

79. Phosphatidylglycerol transport via ABC system (n-C18:0, periplasm)
   ATP [cytosol] + H2O [cytosol] + Phosphatidylglycerol (dioctadecanoyl, n-C18:0) [cytosol] → ADP [cytosol] + H+ [cytosol] + Phosphate [cytosol] + Phosphatidylglycerol (dioctadecanoyl, n-C18:0) [periplasm]
   Genes: WP_007779301.1 or WP_007781857.1 or WP_007785030.1

80. Phosphatidylglycerol transport via ABC system (n-C18:1, periplasm)
   ATP [cytosol] + H2O [cytosol] + Phosphatidylglycerol (dioctadec-11-enoyl, n-C18:1) [cytosol] → ADP [cytosol] + H+ [cytosol] + Phosphate [cytosol] + Phosphatidylglycerol (dioctadec-11-enoyl, n-C18:1) [periplasm]
   Genes: WP_007779301.1 or WP_007781857.1 or WP_007785030.1

81. Phosphatidylglycerophosphate transport via ABC system (n-C12:0, periplasm)
   ATP [cytosol] + H2O [cytosol] + Phosphatidylglycerophosphate (didodecanoyl, n-C12:0) [cytosol] → ADP [cytosol] + H+ [cytosol] + Phosphate [cytosol] + Phosphatidylglycerophosphate (didodecanoyl, n-C12:0) [periplasm]
   Genes: WP_007779301.1 or WP_007781857.1 or WP_007783382.1 or WP_007785030.1

82. Phosphatidylglycerophosphate transport via ABC system (n-C14:0, periplasm)
   ATP [cytosol] + H2O [cytosol] + Phosphatidylglycerophosphate (ditetradecanoyl, n-C14:0) [cytosol] → ADP [cytosol] + H+ [cytosol] + Phosphate [cytosol] + Phosphatidylglycerophosphate (ditetradecanoyl, n-C14:0) [periplasm]
   Genes: WP_007779301.1 or WP_007781857.1 or WP_007785030.1

83. Phosphatidylglycerophosphate transport via ABC system (n-C14:1, periplasm)
   ATP [cytosol] + H2O [cytosol] + Phosphatidylglycerophosphate (ditetradec-7-enoyl, n-C14:1) [cytosol] → ADP [cytosol] + H+ [cytosol] + Phosphate [cytosol] + Phosphatidylglycerophosphate (ditetradec-7-enoyl, n-C14:1) [periplasm]
   Genes: WP_007779301.1 or WP_007781857.1 or WP_007785030.1

84. Phosphatidylglycerophosphate transport via ABC system (n-C16:0, periplasm)
   ATP [cytosol] + H2O [cytosol] + Phosphatidylglycerophosphate (dihexadecanoyl, n-C16:0) [cytosol] → ADP [cytosol] + H+ [cytosol] + Phosphate [cytosol] + Phosphatidylglycerophosphate (dihexadecanoyl, n-C16:0) [periplasm]
   Genes: WP_007779301.1 or WP_007781857.1 or WP_007783382.1 or WP_007785030.1

85. Phosphatidylglycerophosphate transport via ABC system (n-C16:1, periplasm)
   ATP [cytosol] + H2O [cytosol] + Phosphatidylglycerophosphate (dihexadec-9-enoyl, n-C16:1) [cytosol] → ADP [cytosol] + H+ [cytosol] + Phosphate [cytosol] + Phosphatidylglycerophosphate (dihexadec-9-enoyl, n-C16:1) [periplasm]
   Genes: WP_007779301.1 or WP_007781857.1 or WP_007783382.1 or WP_007785030.1

86. Phosphatidylglycerophosphate transport via ABC system (n-C18:0, periplasm)
   ATP [cytosol] + H2O [cytosol] + Phosphatidylglycerophosphate (dioctadecanoyl, n-C18:0) [cytosol] → ADP [cytosol] + H+ [cytosol] + Phosphate [cytosol] + Phosphatidylglycerophosphate (dioctadecanoyl, n-C18:0) [periplasm]
   Genes: WP_007779301.1 or WP_007781857.1 or WP_007783382.1 or WP_007785030.1

87. Phosphatidylglycerophosphate transport via ABC system (n-C18:1, periplasm)
   ATP [cytosol] + H2O [cytosol] + Phosphatidylglycerophosphate (dioctadec-11-enoyl, n-C18:1) [cytosol] → ADP [cytosol] + H+ [cytosol] + Phosphate [cytosol] + Phosphatidylglycerophosphate (dioctadec-11-enoyl, n-C18:1) [periplasm]
   Genes: WP_007779301.1 or WP_007781857.1 or WP_007783382.1 or WP_007785030.1

88. Protoheme transport via ABC system (periplasm), EC 3.6.3.41
   ATP [cytosol] + H2O [cytosol] + Protoheme [cytosol] → ADP [cytosol] + H+ [cytosol] + Phosphate [cytosol] + Protoheme [periplasm]
   Genes: WP_007779763.1 and WP_007779771.1 and WP_042338194.1

89. H+/Propionate symporter (periplasm)
   H+ [periplasm] + Propionate (n-C3:0) [periplasm] → H+ [cytosol] + Propionate (n-C3:0) [cytosol]

90. L-Prolinylglycine (Pro-Gly) transport via ABC system (periplasm)
   ATP [cytosol] + H2O [cytosol] + L-Prolinylglycine [periplasm] → ADP [cytosol] + H+ [cytosol] + Phosphate [cytosol] + L-Prolinylglycine [cytosol]
   Genes: (WP_007785402.1 and WP_007785404.1 and WP_007785536.1 and WP_007785538.1 and WP_007785825.1) or (WP_007785404.1 and WP_007785534.1 and WP_007785536.1 and WP_007785538.1 and WP_007785540.1) or (WP_007785404.1 and WP_007785534.1 and WP_007785536.1 and WP_007785538.1 and WP_007785825.1)

91. Putrescine transport via ABC system (periplasm), EC 3.6.3.31
   ATP [cytosol] + H2O [cytosol] + Putrescine [periplasm] → ADP [cytosol] + H+ [cytosol] + Phosphate [cytosol] + Putrescine [cytosol]
   Genes: WP_007781314.1

92. D-ribose transport via ABC system (periplasm), EC 3.6.3.17
   ATP [cytosol] + H2O [cytosol] + D-Ribose [periplasm] → ADP [cytosol] + H+ [cytosol] + Phosphate [cytosol] + D-Ribose [cytosol]
   Genes: WP_007785652.1

93. Shikimate transport in via proton symport (periplasm)
   H+ [periplasm] + Shikimate [periplasm] → H+ [cytosol] + Shikimate [cytosol]
   Genes: WP_007786433.1

94. Taurine transport via ABC system (periplasm), EC 3.6.3.36
   ATP [cytosol] + H2O [cytosol] + Taurine [periplasm] → ADP [cytosol] + H+ [cytosol] + Phosphate [cytosol] + Taurine [cytosol]
   Genes: WP_007782928.1 and WP_007785620.1 and WP_007785621.1

95. UHBZ1t LPAREN pp RPAREN
   H+ [periplasm] + 4-Hydroxybenzoate [periplasm] ⇌ 4-Hydroxybenzoate [cytosol] + H+ [cytosol]
   Genes: WP_007784857.1

96. Uracil transport in via proton symport (periplasm)
   H+ [periplasm] + Uracil [periplasm] → H+ [cytosol] + Uracil [cytosol]
   Genes: WP_007786415.1

97. L-valine transport via ABC system (periplasm)
   ATP [cytosol] + H2O [cytosol] + L-Valine [periplasm] → ADP [cytosol] + H+ [cytosol] + Phosphate [cytosol] + L-Valine [cytosol]
   Genes: (WP_007781936.1 and WP_007783060.1 and WP_007785435.1 and WP_007785440.1 and WP_007786890.1) or (WP_007786061.1 and WP_007786888.1 and WP_007787688.1 and WP_042338922.1 and WP_042339950.1)

98. Xanthine transport in via proton symport (periplasm)
   H+ [periplasm] + Xanthine [periplasm] → H+ [cytosol] + Xanthine [cytosol]
   Genes: WP_007779451.1

99. Xanthine reversible transport (periplasm)
   Xanthine [periplasm] ⇌ Xanthine [cytosol]

100. Arsenate reversible transport via symport (periplasm)
   H+ [periplasm] + Arsenate [periplasm] ⇌ Arsenate [cytosol] + H+ [cytosol]
   Genes: WP_007787043.1

101. Arsenate transporter via sodium antiport (periplasm)
   Arsenate [cytosol] + Sodium [periplasm] → Sodium [cytosol] + Arsenate [periplasm]
   Genes: WP_007781374.1

102. D-carnitine outward transport (H+ antiport)
   D-Carnitine [periplasm] + H+ [periplasm] ⇌ D-Carnitine [cytosol] + H+ [cytosol]

103. L-carnitine/D-carnitine antiporter (periplasm)
   D-Carnitine [cytosol] + L-Carnitine [periplasm] → L-Carnitine [cytosol] + D-Carnitine [periplasm]
   Genes: WP_007784991.1

104. L-cysteine uptake via ABC system (periplasm), EC 3.6.3.21
   ATP [cytosol] + H2O [cytosol] + L-Cysteine [periplasm] → ADP [cytosol] + L-Cysteine [cytosol] + H+ [cytosol] + Phosphate [cytosol]
   Genes: WP_007782844.1 and WP_007782852.1 and WP_042339163.1

105. L-cysteine export via facilitated transport
   L-Cysteine [cytosol] → L-Cysteine [periplasm]
   Genes: WP_007782628.1 or WP_007784745.1 or WP_007785584.1 or WP_007785664.1

106. Glutathione export via ABC system (cytoplasm to periplasm)
   ATP [cytosol] + Reduced glutathione [cytosol] + H2O [cytosol] → ADP [cytosol] + H+ [cytosol] + Phosphate [cytosol] + Reduced glutathione [periplasm]
   Genes: WP_007779064.1

107. Reduced glutathione via ABC system (periplasm)
   ATP [cytosol] + H2O [cytosol] + Reduced glutathione [periplasm] → ADP [cytosol] + Reduced glutathione [cytosol] + H+ [cytosol] + Phosphate [cytosol]

108. L-threonine transport via ABC system (periplasm)
   ATP [cytosol] + H2O [cytosol] + L-Threonine [periplasm] → ADP [cytosol] + H+ [cytosol] + Phosphate [cytosol] + L-Threonine [cytosol]
   Genes: WP_007781936.1 and WP_007783060.1 and WP_007785435.1 and WP_007785440.1 and WP_007786890.1

109. L-threonine efflux transport via proton antiport (periplasm)
   L-Threonine [cytosol] + H+ [periplasm] → H+ [cytosol] + L-Threonine [periplasm]
   Genes: WP_007784972.1

Genes: WP_007784857.1, WP_007784560.1, WP_007785924.1, WP_007780220.1, WP_007779451.1, WP_007780901.1, WP_007784395.1, WP_007785400.1, WP_007785401.1, WP_007785536.1, WP_007785857.1, WP_007785773.1, WP_007785774.1, WP_007785402.1, WP_007785404.1, WP_007785538.1, WP_007785825.1, WP_007785534.1, WP_007785540.1, WP_007787537.1, WP_042339163.1, WP_007781374.1, WP_007780305.1, WP_007787043.1, WP_007778860.1, WP_007784991.1, WP_007782844.1, WP_007782852.1, WP_007782628.1, WP_007784745.1, WP_007785584.1, WP_007785664.1, WP_007785529.1, WP_007786932.1, WP_007786329.1, WP_007785820.1, WP_007779064.1, WP_007781936.1, WP_007783060.1, WP_007785435.1, WP_007785440.1, WP_007786890.1, WP_007786061.1, WP_007786888.1, WP_007787688.1, WP_042338922.1, WP_042339950.1, WP_007779138.1, WP_007782147.1, WP_007785621.1, WP_007784740.1, WP_007782928.1, WP_007785620.1, WP_007779301.1, WP_007781857.1, WP_007785030.1, WP_007783382.1, WP_007779763.1, WP_007779771.1, WP_042338194.1, WP_007781314.1, WP_007785652.1, WP_007786433.1, WP_007784972.1, WP_007786415.1

Subsystem: Transport, Inner Membrane